Phosphatidylglycerol biosynthesis in Paenibacillus validus

Class: Phospholipid metabolism. Proteins placed by automatic annotation (unreviewed entries).

Sub-pathway: phosphatidylglycerol from CDP-diacylglycerol
Step 1 of 2: CDP-diacylglycerol--glycerol-3-phosphate 1-phosphatidyltransferase (EC 2.7.8.5). Genes: pgsA (GNP93_07150, A0A7X2Z8T5)
  a CDP-1,2-diacyl-sn-glycerol + sn-glycerol 3-phosphate = a 1,2-diacyl-sn-glycero-3-phospho-(1'-sn-glycero-3'-phosphate) + CMP + H(+) [RHEA:12593]

Not placed at a step:
Other members. Genes: GNP93_17410 (A0A7X2ZCI3)
